oleate biosynthesis I (plants)

Organism: Oryza barthii
Source: ObarthiiCyc enzyme list, placed on PMN pathways by enzyme name (computationally predicted pathway/genome database)

Reactions in order:
1. a stearoyl-[acp] + 2 reduced ferredoxin [iron-sulfur] cluster + dioxygen + 2 H+ => an oleoyl-[acp] + 2 oxidized ferredoxin [iron-sulfur] cluster + 2 H2O (EC 1.14.19.2; RXN-7903)
   enzyme: stearoyl-[acyl-carrier-protein] 9-desaturase, encoded by OBART08G05720, OBART03G21860, OBART03G33600, OBART04G09960, OBART01G39350, OBART01G42000, OBART02G17610
2. an oleoyl-[acp] + H2O => a soluble [acyl-carrier protein] + oleate + H+ (EC 3.1.2.14; 3.1.2.14-RXN)
   enzyme: Oleoyl-[acyl-carrier-protein] hydrolase, encoded by OBART06G19990, OBART06G02850, OBART11G21830, OBART09G15610, OBART01G16940, OBART02G25810
3. oleate + coenzyme A + ATP => oleoyl-CoA + AMP + diphosphate (EC 6.2.1.3; RXN-9644)
   enzyme: acyl-CoA synthetase, encoded by OBART06G03810, OBART11G17090, OBART12G02670, OBART12G04160, OBART05G02260, OBART05G11400, OBART01G25130, OBART01G26650, OBART11G02990, OBART11G04390

Genes (23): OBART08G05720, OBART03G21860, OBART03G33600, OBART04G09960, OBART01G39350, OBART01G42000, OBART02G17610, OBART06G19990, OBART06G02850, OBART11G21830, OBART09G15610, OBART01G16940, OBART02G25810, OBART06G03810, OBART11G17090, OBART12G02670, OBART12G04160, OBART05G02260, OBART05G11400, OBART01G25130, OBART01G26650, OBART11G02990, OBART11G04390

Identifier: PWY-5147
Synonyms: stearoyl-ACP desaturation pathway
Pathway class: Oleate Biosynthesis
Part of: superpathway of fatty acid biosynthesis II (plant)
Linked pathways: a stearoyl-[acp] -> stearate biosynthesis II (bacteria and plants)
Evidence in the reference record: computational

Summary (from the reference record of this pathway):
In most plants, the primary products of the fatty acid biosynthesis pathway (fatty acid elongation -- saturated) are palmitoyl-ACP (16:0-ACP) and stearoyl-ACP (18:0-ACP) which give rise to the two commonly found saturated fatty acids palmitate (16:0) and stearate (18:0) respectively. In addition to saturated fatty acids, plants also produce a large amount of unsaturated fatty acids such as 16:1, 16:2, 16:3, 18:1, 18:2, and 18:3. Stearoyl-ACP desaturase (a delta9 desaturase) is ubiquitous to plants. It introduces the first double bond to stearoyl-ACP in generating oleoyl-ACP (18:1-ACP) which gives rise to oleate (18:1), the most common mono-unsaturated fatty acid. After free oleate and palmitate have been incorporated into lipids, additional double bounds are inserted to give rise to 16:1, 16:2, 16:3, 18:2, and 18:3 unsaturated fatty acids (glycolipid desaturation, phospholipid desaturation).
